Glycolysis in Mesobacillus subterraneus

Class: Carbohydrate degradation. Proteins placed by automatic annotation (unreviewed entries).

Sub-pathway: D-glyceraldehyde 3-phosphate and glycerone phosphate from D-glucose
Step 2 of 4: glucose-6-phosphate isomerase (EC 5.3.1.9). Genes: pgi (UB32_04455, A0A0D6ZB92), pgi (UB32_00030, A0A0D6ZGY9)
  alpha-D-glucose 6-phosphate = beta-D-fructose 6-phosphate [RHEA:11816]
Step 3 of 4: diphosphate--fructose-6-phosphate 1-phosphotransferase (EC 2.7.1.90). Genes: pfp (UB32_04450, A0A0D6ZER6)
  beta-D-fructose 6-phosphate + diphosphate = beta-D-fructose 1,6-bisphosphate + phosphate + H(+) [RHEA:13613]
Step 3 of 4: 6-phosphofructokinase (EC 2.7.1.11). Genes: pfkA (UB32_09950, A0A0D6Z8L3)
  beta-D-fructose 6-phosphate + ATP = beta-D-fructose 1,6-bisphosphate + ADP + H(+) [RHEA:16109]

Sub-pathway: D-glyceraldehyde 3-phosphate from glycerone phosphate
Step 1 of 1: triose-phosphate isomerase (EC 5.3.1.1). Genes: UB32_04445 (A0A0D6ZC34), tpiA (UB32_01185, A0A0D6ZES8)
  D-glyceraldehyde 3-phosphate = dihydroxyacetone phosphate [RHEA:18585]

Sub-pathway: pyruvate from D-glyceraldehyde 3-phosphate
Step 2 of 5: phosphoglycerate kinase (EC 2.7.2.3). Genes: pgk (UB32_01180, A0A0D6ZD81)
  (2R)-3-phosphoglycerate + ATP = (2R)-3-phospho-glyceroyl phosphate + ADP [RHEA:14801]
Step 3 of 5: phosphoglycerate mutase (2,3-diphosphoglycerate-dependent) (EC 5.4.2.11); phosphoglycerate mutase (2,3-diphosphoglycerate-independent) (EC 5.4.2.12). Genes: gpmI (UB32_01190, A0A0D6ZFB0)
  (2R)-2-phosphoglycerate = (2R)-3-phosphoglycerate [RHEA:15901]
Step 4 of 5: phosphopyruvate hydratase (EC 4.2.1.11). Genes: eno (UB32_01195, A0A0D6ZE08)
  (2R)-2-phosphoglycerate = phosphoenolpyruvate + H2O [RHEA:10164]
Step 5 of 5: pyruvate kinase (EC 2.7.1.40). Genes: UB32_09955 (A0A0D6Z9V5)
  pyruvate + ATP = phosphoenolpyruvate + ADP + H(+) [RHEA:18157]
